# Protein biosynthesis > mRNA quality control > Exon Junction complex (EJC)

Organism: Quercus lobata
Source: MapMan bin assignment (PLAZA 5.0)

Protein biosynthesis > mRNA quality control > Exon Junction complex (EJC) > core components (8):
- EIF4A-III (eukaryotic initiation factor 4A-III)
- LOC115953930 (RNA-binding protein Y14B-like)
- LOC115989545 (CASC3/Barentsz eIF4AIII binding protein)
- QL02p085909
- QL03p016928
- QL04p029953
- QL07p006029
- Y14 (RNA-binding (RRM/RBD/RNP motifs) family protein)

Protein biosynthesis > mRNA quality control > Exon Junction complex (EJC) > peripheral components (5):
LOC115968656 LOC115986006 LOC115994357 QL02p098623 QL04p073782

Identifier: 17.3.1
Parent bin: Protein biosynthesis > mRNA quality control
Child terms with annotated genes: Protein biosynthesis > mRNA quality control > Exon Junction complex (EJC) > core components (8); Protein biosynthesis > mRNA quality control > Exon Junction complex (EJC) > peripheral components (5)
